Organism: Irena cyanogastra. Proteins placed by automatic annotation (unreviewed entries).

Member: N-acylneuraminate cytidylyltransferase (EC 2.7.7.43). Genes: Cmas (IRECYA_R01069, A0A7K9QXT5)
  an N-acylneuraminate + CTP = a CMP-N-acyl-beta-neuraminate + diphosphate [RHEA:11344]

Pathway: N-acetylneuraminate metabolism (amino-sugar metabolism) in Irena cyanogastra.
